Nutrient uptake > metal homeostasis > iron > long-distance iron transport > ferric-citrate complex transporter (FRD)
Aegilops tauschii, MapMan bin assignment (PLAZA 5.0)

Identifier: 25.4.2.5.1
Parent bin: Nutrient uptake > metal homeostasis > iron > long-distance iron transport

Genes assigned to this bin (2):
- AET1Gv20724100
- AET4Gv20610500
